Glycerophospholipid metabolism in Xanthomonas oryzae pv. oryzae PXO99A

Class: Membrane lipid metabolism. Proteins placed by automatic annotation (unreviewed entries).

Member: glycerol-3-phosphate dehydrogenase [NAD(P)(+)] (EC 1.1.1.94); glycerol-3-phosphate dehydrogenase (NAD(+)) (EC 1.1.1.8). Genes: gpsA (PXO_03969, A0A0K0GGV8)
  sn-glycerol 3-phosphate + NAD(+) = dihydroxyacetone phosphate + NADH + H(+) [RHEA:11092]
  sn-glycerol 3-phosphate + NADP(+) = dihydroxyacetone phosphate + NADPH + H(+) [RHEA:11096]
